Riboflavin biosynthesis in Algoriphagus machipongonensis

Class: Cofactor biosynthesis. Proteins placed by automatic annotation (unreviewed entries).

Sub-pathway: 2-hydroxy-3-oxobutyl phosphate from D-ribulose 5-phosphate
Step 1 of 1: 3,4-dihydroxy-2-butanone-4-phosphate synthase (EC 4.1.99.12); GTP cyclohydrolase II (EC 3.5.4.25). Genes: ribBA (ALPR1_14309, A3I352)
  D-ribulose 5-phosphate = (2S)-2-hydroxy-3-oxobutyl phosphate + formate + H(+) [RHEA:18457]
  GTP + 4 H2O = 2,5-diamino-6-hydroxy-4-(5-phosphoribosylamino)-pyrimidine + formate + 2 phosphate + 3 H(+) [RHEA:23704]

Sub-pathway: 5-amino-6-(D-ribitylamino)uracil from GTP
Step 2 of 4: diaminohydroxyphosphoribosylaminopyrimidine deaminase (EC 3.5.4.26); 5-amino-6-(5-phosphoribosylamino)uracil reductase (EC 1.1.1.193). Genes: ALPR1_01060 (A3HUG5)
  2,5-diamino-6-hydroxy-4-(5-phosphoribosylamino)-pyrimidine + H2O + H(+) = 5-amino-6-(5-phospho-D-ribosylamino)uracil + NH4(+) [RHEA:21868]
  5-amino-6-(5-phospho-D-ribitylamino)uracil + NADP(+) = 5-amino-6-(5-phospho-D-ribosylamino)uracil + NADPH + H(+) [RHEA:17845]

Sub-pathway: riboflavin from 2-hydroxy-3-oxobutyl phosphate and 5-amino-6-(D-ribitylamino)uracil
Step 1 of 2: 6,7-dimethyl-8-ribityllumazine synthase (EC 2.5.1.78). Genes: ribH (ALPR1_02845, A3HVH2)
  (2S)-2-hydroxy-3-oxobutyl phosphate + 5-amino-6-(D-ribitylamino)uracil = 6,7-dimethyl-8-(1-D-ribityl)lumazine + phosphate + 2 H2O + H(+) [RHEA:26152]
